Receptor: esama
Organism: Danio rerio

Ligands in cell-cell communication lists:
esama: listed by CellChatDB, ConnectomeDB2025; ESAM signalling; cell-cell contact; KEGG: mmu04514; inferred from the human pair; PMID 11279107
esamb: listed by CellChatDB; ESAM signalling; cell-cell contact; KEGG: mmu04514; PMID 11279107
gpa33a: listed by CellChatDB; ESAM signalling; cell-cell contact; KEGG: mmu04514; PMID 11279107